Iron-sulfur cluster biosynthesis in Dentipellis fragilis

Class: Cofactor biosynthesis. Proteins placed by automatic annotation (unreviewed entries).

Other members. Genes: EVG20_g3063 (A0A4Y9Z6Y7)
